Gut microbiome atlas model msp_1288: Pyrimidine metabolism
Organism: unclassified Clostridiales 2 (metagenomic species pangenome msp_1288)
37 reactions.
The model file names no subsystems; reactions are grouped by the subsystem or pathway that their identifiers have in BiGG, VMH, KEGG or MetaCyc, so a group may be only a fragment of its pathway.

1. Cytidine-5'-monophosphate phosphoribo(deoxyribo)hydrolase (rxn00362), EC 3.2.2.10
   H2O + CMP <=> ribose-5-phosphate + Cytosine  (cytosol)

2. Cytidine:orthophosphate alpha-D-ribosyltransferase (rxn01648), EC 2.4.2.2
   Phosphate + H+ + Cytidine <=> Cytosine + Ribose 1-phosphate  (cytosol)

3. Uridine:orthophosphate ribosyltransferase (rxn01366), EC 2.4.2.2, 2.4.2.3
   Phosphate + H+ + Uridine <=> Uracil + Ribose 1-phosphate  (cytosol)

4. UMP:pyrophosphate phosphoribosyltransferase (rxn00711), EC 2.4.2.9
   Uracil + PRPP => PPi + UMP  (cytosol)

5. ATP:nucleoside-phosphate phosphotransferase (rxn00119), EC 2.7.4.4, 2.7.4.14, 2.7.4.22, 2.7.4.-
   ATP + UMP <=> ADP + UDP  (cytosol)

6. Uridine 5'-monophosphate phosphohydrolase (rxn00708), EC 3.1.3.5, 3.1.3.5
   H2O + UMP => Phosphate + H+ + Uridine  (cytosol)

7. ATP:uridine 5'-phosphotransferase (rxn00709), EC 2.7.1.48
   ATP + Uridine => ADP + UMP  (cytosol)

8. UTP:uridine 5'-phosphotransferase (rxn00712), EC 2.7.1.48
   UTP + Uridine => UDP + UMP  (cytosol)

9. GTP:uridine 5'-phosphotransferase (rxn00713), EC 2.7.1.48
   GTP + Uridine => GDP + UMP  (cytosol)

10. ITP:uridine 5'-phosphotransferase (rxn00715), EC 2.7.1.48
   ITP + Uridine => IDP + UMP  (cytosol)

11. dGTP:uridine 5'-phosphotransferase (rxn01370), EC 2.7.1.48
   dGTP + Uridine => UMP + dGDP  (cytosol)

12. dUTP:uridine 5'-phosphotransferase (rxn01679), EC 2.7.1.48
   Uridine + dUTP => UMP + dUDP  (cytosol)

13. deoxyuridine:orthophosphate 2-deoxy-D-ribosyltransferase (rxn01799), EC 2.4.2.1, 2.4.2.4, 2.4.2.23, 2.4.2.2
   Phosphate + H+ + Deoxyuridine <=> Uracil + deoxyribose-1-phosphate  (cytosol)

14. Thymidine:orthophosphate deoxyribosyltransferase (rxn01146), EC 2.4.2.4
   Phosphate + H+ + Thymidine <=> Thymine + deoxyribose-1-phosphate  (cytosol)

15. Cytidine-5'-monophosphate phosphohydrolase (rxn00363), EC 3.1.3.5, 3.1.3.5
   H2O + CMP => Phosphate + H+ + Cytidine  (cytosol)

16. ATP:cytidine 5'-phosphotransferase (rxn00365), EC 2.7.1.48
   ATP + Cytidine => ADP + CMP  (cytosol)

17. UTP:cytidine 5'-phosphotransferase (rxn00368), EC 2.7.1.48
   UTP + Cytidine => UDP + CMP  (cytosol)

18. GTP:cytidine 5'-phosphotransferase (rxn00369), EC 2.7.1.48
   GTP + Cytidine => GDP + CMP  (cytosol)

19. ITP:cytidine 5'-phosphotransferase (rxn00707), EC 2.7.1.48
   ITP + Cytidine => CMP + IDP  (cytosol)

20. Cytidine aminohydrolase (rxn01368), EC 3.5.4.5
   H2O + H+ + Cytidine => NH3 + Uridine  (cytosol)

21. dGTP:cytidine 5'-phosphotransferase (rxn01510), EC 2.7.1.48
   dGTP + Cytidine => CMP + dGDP  (cytosol)

22. dUTP:cytidine 5'-phosphotransferase (rxn01706), EC 2.7.1.48
   dUTP + Cytidine => CMP + dUDP  (cytosol)

23. ATP:CMP phosphotransferase (rxn00364), EC 2.7.4.14
   ATP + CMP <=> ADP + CDP  (cytosol)

24. (S)-Dihydroorotate:(acceptor) oxidoreductase (rxn01361), EC 1.3.1.14, 1.3.99.11, 1.3.3.2
   NADH + H+ + Orotate => NAD + S-Dihydroorotate  (cytosol)

25. ATP:dTMP phosphotransferase (rxn01513), EC 2.7.4.12, 2.7.4.9
   ATP + dTMP <=> ADP + dTDP  (cytosol)

26. Deoxycytidine aminohydrolase (rxn01800), EC 3.5.4.14, 3.5.4.5
   H2O + H+ + Deoxycytidine => NH3 + Deoxyuridine  (cytosol)

27. ATP:deoxyuridine 5'-phosphotransferase (rxn01518), EC 2.7.1.21
   ATP + Deoxyuridine => ADP + dUMP  (cytosol)

28. 5'-nucleotidase (dUMP) (rxn01521), EC 3.1.3.5, 3.1.3.5
   H2O + dUMP => Phosphate + H+ + Deoxyuridine  (cytosol)

29. 2',3'-Cyclic UMP 3'-nucleotidohydrolase (rxn02522), EC 3.1.4.16
   H2O + 2',3'-Cyclic UMP => 3'-UMP  (cytosol)

30. Uridine 3'-monophosphate phosphohydrolase (rxn01367), EC 3.1.3.6
   H2O + 3'-UMP => Phosphate + H+ + Uridine  (cytosol)

31. 2',3'-Cyclic CMP 3'-nucleotidohydrolase (rxn02762), EC 3.1.4.16
   H2O + 2',3'-Cyclic CMP => 3'-CMP  (cytosol)

32. Cytidine 3'-phosphate phosphohydrolase (rxn01704), EC 3.1.3.6
   H2O + 3'-CMP => Phosphate + H+ + Cytidine  (cytosol)

33. CTP aminohydrolase (rxn00407), EC 3.5.4.13
   H2O + CTP + H+ => NH3 + UTP  (cytosol)

34. UTP:ammonia ligase(ADP-forming) (rxn00410), EC 6.3.4.2
   ATP + NH3 + UTP <=> ADP + Phosphate + CTP + 2 H+  (cytosol)

35. UTP:ammonia ligase(ADP-forming) (rxn00412), EC 6.3.4.2
   H2O + ATP + L-Glutamine + UTP => ADP + Phosphate + L-Glutamate + CTP + 2 H+  (cytosol)

36. Ribonucleotide reductase: UTP (rxn05236), EC 1.17.4.2
   UTP + trdrd => H2O + dUTP + trdox  (cytosol)

37. dUTP nucleotidohydrolase (rxn01519), EC 3.6.1.19, 3.6.1.23
   H2O + dUTP => PPi + dUMP  (cytosol)